Oxidative phosphorylation in Candolleomyces aberdarensis

Class: Energy metabolism. Proteins placed by automatic annotation (unreviewed entries).

Other members. Genes: EST38_g542 (A0A4Q2E0R0)
